Pathway: Pertussis - Propithecus coquereli (Coquerel's sifaka)
KEGG pathway pcoq05133
Organism: Propithecus coquereli (Coquerel's sifaka) (Eukaryotes > Animals > Mammals > Primates)
The steps and any description are KEGG's general ones. This genome's genes are matched to them by orthology.
Class: Human Diseases > Infectious disease: bacterial

Interactions and regulation (reference wiring, genes placed by orthology):
* ATP is linked to RHOA (relation type not given).
* RHOA indirectly activates CFL2/CFL1.
* Potassium cation is linked to the complex of CASP1 + NLRP3 + PYCARD (relation type not given).
* The complex of CASP1 + NLRP3 + PYCARD activates IL1B.
* 3',5'-Cyclic AMP is linked to MAPK14 group (MAPK14, MAPK13, MAPK12, MAPK11) and MAPK1/MAPK3 (relation type not given).
* MAPK14 group activates FOS/JUN by phosphorylation.
* MAPK1/MAPK3 activates FOS/JUN by phosphorylation.
* SERPING1 inhibits the complex of C1R + C1S + C1QA/C1QB/C1QC.
* The complex of C1R + C1S + C1QA/C1QB/C1QC activates the complex of C4A + C2.
* The complex of C4A + C2 indirectly activates C3 and C5.
* C4BPA/C4BPB inhibits C4A.
* IRF1 induces expression of IL12A/IL12B.
* IRF8 induces expression of IL12A/IL12B.
* TLR4 activates the complex of MYD88 + TIRAP and TICAM2.
* TLR4 indirectly activates MAPK1/MAPK3 and GNAI3/GNAI1/GNAI2 by phosphorylation.
* TICAM2 activates TICAM1.
* TICAM1 indirectly activates IRF3.
* GNAI3/GNAI1/GNAI2 indirectly activates MAPK14 group, MAPK10/MAPK9/105815999 [JNK] and MAPK1/MAPK3 by phosphorylation.
* MAPK10/MAPK9/105815999 [JNK] activates FOS/JUN by phosphorylation.
* MYD88 activates the complex of IRAK1 + IRAK4.
* The complex of IRAK1 + IRAK4 activates TRAF6.
* TRAF6 indirectly activates MAPK14 group and MAPK10/MAPK9/105815999 [JNK] by phosphorylation.
* TRAF6 indirectly activates NFKB1/RELA.
* NOD1 indirectly activates IL1A/IL1B.
* IL1A/IL1B indirectly activates NOS2.

Genes:
* C1R (105805061): complement C1r subcomponent isoform X1 [K01330; EC 3.4.21.41]
* C1S (105805031): complement C1s subcomponent [K01331; EC 3.4.21.42]
* C2 (105817869): complement C2 isoform X1 [K01332; EC 3.4.21.43]
* CASP1 (105822170): caspase-1 [K01370; EC 3.4.22.36]
* CALM2 (105805895): calmodulin [K02183]
* CALM1 (105807119): calmodulin [K02183]
* CALM3 (105817634): calmodulin [K02183]
* CALML6 (105820913): LOW QUALITY PROTEIN: calmodulin-like protein 6 [K02183]
* CALML4 (105826829): calmodulin-like protein 4 isoform X1 [K02183]
* CALML3 (105826912): calmodulin-like protein 3 [K02183]
* CALML5 (105826917): calmodulin-like protein 5 [K02183]
* CASP3 (105810111): caspase-3 [K02187; EC 3.4.22.56]
* NFKB1 (105819191): nuclear factor NF-kappa-B p105 subunit isoform X1 [K02580]
* TNF (105817905): tumor necrosis factor isoform X1 [K03156]
* TRAF6 (105814571): LOW QUALITY PROTEIN: TNF receptor-associated factor 6 [K03175; EC 2.3.2.27]
* C1QA (105815702): complement C1q subcomponent subunit A [K03986]
* C1QB (105815704): complement C1q subcomponent subunit B [K03987]
* C1QC (105815703): complement C1q subcomponent subunit C [K03988]
* C4A (105817862): complement C4-A [K03989]
* C3 (105811847): LOW QUALITY PROTEIN: complement C3 [K03990]
* C5 (105826411): complement C5 [K03994]
* SERPING1 (105810048): plasma protease C1 inhibitor [K04001]
* C4BPA (105805874): C4b-binding protein alpha chain [K04002]
* C4BPB (105805843): C4b-binding protein beta chain [K04003]
* MAPK1 (105810199): mitogen-activated protein kinase 1 [K04371; EC 2.7.11.24]
* MAPK3 (105823104): mitogen-activated protein kinase 3 [K04371; EC 2.7.11.24]
* FOS (105819831): proto-oncogene c-Fos [K04379]
* IL1A (105820319): interleukin-1 alpha [K04383]
* CD14 (105824036): monocyte differentiation antigen CD14 [K04391]
* CASP7 (105826018): caspase-7 [K04397; EC 3.4.22.60]
* MAPK10 (105812700): mitogen-activated protein kinase 10 isoform X1 [K04440; EC 2.7.11.24]
* 105815999: mitogen-activated protein kinase 8 [K04440; EC 2.7.11.24]
* MAPK9 (105823643): mitogen-activated protein kinase 9 isoform X1 [K04440; EC 2.7.11.24]
* MAPK14 (105812191): mitogen-activated protein kinase 14 [K04441; EC 2.7.11.24]
* MAPK13 (105812227): mitogen-activated protein kinase 13 [K04441; EC 2.7.11.24]
* MAPK12 (105813949): mitogen-activated protein kinase 12 [K04441; EC 2.7.11.24]
* MAPK11 (105813961): mitogen-activated protein kinase 11 isoform X1 [K04441; EC 2.7.11.24]
* JUN (105806347): transcription factor AP-1 [K04448]
* RHOA (105819379): transforming protein RhoA [K04513]
* IL1B (105820326): interleukin-1 beta [K04519]
* GNAI3 (105813715): guanine nucleotide-binding protein G(k) subunit alpha [K04630]
* GNAI1 (105815218): guanine nucleotide-binding protein G(i) subunit alpha-1 isoform X1 [K04630]
* GNAI2 (105821123): guanine nucleotide-binding protein G(i) subunit alpha-2 isoform X1 [K04630]
* MYD88 (105805211): myeloid differentiation primary response protein MyD88 [K04729]
* IRAK1 (105824543): interleukin-1 receptor-associated kinase 1 [K04730; EC 2.7.11.1]
* IRAK4 (105805561): interleukin-1 receptor-associated kinase 4 [K04733; EC 2.7.11.1]
* RELA (105827383): transcription factor p65 isoform X1 [K04735]
* LY96 (105825380): lymphocyte antigen 96 isoform X1 [K05400]
* TIRAP (105825733): toll/interleukin-1 receptor domain-containing adapter protein isoform X1 [K05403]
* IL6 (105822445): interleukin-6 [K05405]
* IL12A (105809128): interleukin-12 subunit alpha [K05406]
* TICAM2 (105822552): TIR domain-containing adapter molecule 2 [K05409]
* IRF3 (105809375): interferon regulatory factor 3 [K05411]
* IL12B (105810764): interleukin-12 subunit beta [K05425]
* IL23A (105817087): interleukin-23 subunit alpha [K05426]
* IL10 (105805858): interleukin-10 [K05443]
* 105822828: C-X-C motif chemokine 5/6 [K05506]
* ITGB1 (105808525): integrin beta-1 [K05719]
* CFL2 (105821541): cofilin-2 [K05765]
* CFL1 (105827353): cofilin-1 isoform X1 [K05765]
* TICAM1 (105811926): TIR domain-containing adapter molecule 1 [K05842]
* 105823085: integrin alpha-M-like [K06461]
* ITGB2 (105817083): LOW QUALITY PROTEIN: integrin beta-2 [K06464]
* ITGA5 (105816954): integrin alpha-5 [K06484]
* NOD1 (105807353): nucleotide-binding oligomerization domain-containing protein 1 [K08727]
* IRF1 (105821023): interferon regulatory factor 1 [K09444]
* CXCL8 (105822820): interleukin-8 [K10030]
* 105825461: pulmonary surfactant-associated protein A [K10067]
* IRF8 (105823963): interferon regulatory factor 8 [K10155]
* TLR4 (105826455): toll-like receptor 4 [K10160]
* PYCARD (105823116): apoptosis-associated speck-like protein containing a CARD [K12799]
* NLRP3 (105815655): NACHT, LRR and PYD domains-containing protein 3 isoform X1 [K12800]
* NOS2 (105813504): nitric oxide synthase, inducible [K13241; EC 1.14.13.39]
